Organism: Oceanobacillus iheyensis HTE831, genome GCF_000011245.1 (Bacilli); 12 of 12 orthologous groups of one pathway present.

- MetL1, Aspartate kinase (COG0527; EC 2.7.2.4): OB_RS08335 (WP_011066011.1, 411 aa), OB_RS09625 (WP_011066268.1, 464 aa)
  L-aspartate + ATP = 4-phospho-L-aspartate + ADP
- Asd, Aspartate-semialdehyde dehydrogenase (COG0136; EC 1.2.1.11): OB_RS08330 (WP_011066010.1, 350 aa)
  L-aspartate 4-semialdehyde + phosphate + NADP(+) = 4-phospho-L-aspartate + NADPH + H(+)
- DapA, 4-hydroxy-tetrahydrodipicolinate synthase (COG0329; EC 4.3.3.7): OB_RS08815 (WP_011066109.1, 295 aa), OB_RS14515 (WP_231847036.1, 310 aa), OB_RS14535 (WP_011067242.1, 304 aa), OB_RS14645 (WP_011067264.1, 308 aa)
  L-aspartate 4-semialdehyde + pyruvate = (2S,4S)-4-hydroxy-2,3,4,5-tetrahydrodipicolinate + H2O + H(+)
- DapB, 4-hydroxy-tetrahydrodipicolinate reductase (COG0289; EC 1.17.1.8): OB_RS09105 (WP_011066167.1, 265 aa)
  (1) (S)-2,3,4,5-tetrahydrodipicolinate + NAD(+) + H2O = (2S,4S)-4-hydroxy-2,3,4,5-tetrahydrodipicolinate + NADH + H(+). (2) (S)-2,3,4,5-tetrahydrodipicolinate + NADP(+) + H2O = (2S,4S)-4-hydroxy-2,3,4,5-tetrahydrodipicolinate + NADPH + H(+)
- DapD, Tetrahydrodipicolinate N-succinyltransferase (COG2171; EC 2.3.1.117): OB_RS07305 (WP_011065808.1, 236 aa)
  (S)-2,3,4,5-tetrahydrodipicolinate + succinyl-CoA + H2O = (S)-2-succinylamino-6-oxoheptanedioate + CoA
- AbgB, N-acetyldiaminopimelate deacetylase (COG1473; EC 3.5.1.47): OB_RS03065 (WP_011064972.1, 387 aa), OB_RS05115 (WP_011065355.1, 475 aa), OB_RS06100 (WP_011065557.1, 400 aa), OB_RS07310 (WP_011065809.1, 371 aa), OB_RS13235 (WP_011066976.1, 436 aa), OB_RS13240 (WP_011066977.1, 401 aa), OB_RS13855 (WP_011067103.1, 373 aa), OB_RS14250 (WP_011067185.1, 424 aa), OB_RS15050 (WP_011067345.1, 397 aa), OB_RS16140 (WP_011067563.1, 399 aa), OB_RS16725 (WP_011067679.1, 432 aa), OB_RS16735 (WP_011067681.1, 478 aa)
  N-acetyl-(2S,6S)-2,6-diaminopimelate + H2O = (2S,6S)-2,6-diaminopimelate + acetate
- DapF, Diaminopimelate epimerase (COG0253; EC 5.1.1.7): OB_RS12105 (WP_011066745.1, 286 aa)
  (2S,6S)-2,6-diaminopimelate = meso-2,6-diaminopimelate
- LysA, Diaminopimelate decarboxylase (COG0019; EC 4.1.1.20): OB_RS09435 (WP_011066231.1, 435 aa)
  meso-2,6-diaminopimelate + H(+) = L-lysine + CO2
- ARO8, 2-aminoadipate aminotransferase (COG1167; EC 2.6.1.39): OB_RS13750 (WP_011067082.1, 464 aa)
  L-2-aminoadipate + 2-oxoglutarate = 2-oxoadipate + L-glutamate
- LysX, LysW-2-aminoadipate ligase (COG0189; EC 6.3.2.43): OB_RS10595 (WP_011066454.1, 296 aa), OB_RS10600 (WP_011066455.1, 283 aa), OB_RS14910 (WP_011067317.1, 469 aa), OB_RS15690 (WP_011067474.1, 315 aa)
  [amino-group carrier protein]-C-terminal-L-glutamate + L-2-aminoadipate + ATP = [amino-group carrier protein]-C-terminal-N-(1,4-dicarboxybutan-1-yl)-L-glutamine + ADP + phosphate + H(+)
- Lys2b, 2-aminoadipate reductase (COG3320; EC 1.2.1.31): OB_RS05665 (WP_011065467.1, 365 aa)
  (1) (S)-2-amino-6-oxohexanoate + NADP(+) + H2O = L-2-aminoadipate + NADPH + 2 H(+). (2) (S)-2-amino-6-oxohexanoate + NAD(+) + H2O = L-2-aminoadipate + NADH + 2 H(+)
- Saccharopine reductase, EC 1.5.1.10 (COG1748): OB_RS04595 (WP_011065268.1, 389 aa)

Pathway or system: Lysine biosynthesis.
